MapMan bin: protein > synthesis > ribosomal protein > eukaryotic > 60S subunit > L5
Species: Chlamydomonas reinhardtii
Database: MapMan bin assignment (MapMan 3, JGI v5.5)
Identifier: 29.2.1.2.2.5
Parent bin: protein > synthesis > ribosomal protein > eukaryotic > 60S subunit

Genes assigned to this bin (1):
- CHLRE_14g621450v5 (ribosomal protein L5)
